Organism: Actinidia chinensis
Source: MapMan bin assignment (PLAZA 5.0)

SsRNA polymerase (1):
Actinidia22350

Regulatory protein (2):
Actinidia31487, Actinidia25924

Endoribonuclease (1):
Actinidia38350

DRB4-DRB7.1 dsRNA-binding regulator complex (4):
Actinidia03940, Actinidia18233, Actinidia25445, Actinidia37799

MapMan bin: RNA processing > mRNA silencing > transacting siRNA pathway
Identifier: 16.9.1
Parent bin: RNA processing > mRNA silencing
Child terms with annotated genes: RNA processing > mRNA silencing > transacting siRNA pathway > ssRNA polymerase (RDR6) (1); RNA processing > mRNA silencing > transacting siRNA pathway > regulatory protein (CLSY3/4) (2); RNA processing > mRNA silencing > transacting siRNA pathway > endoribonuclease (DCL4) (1); RNA processing > mRNA silencing > transacting siRNA pathway > DRB4-DRB7.1 dsRNA-binding regulator complex (4)
